# Porphyrin metabolism - Fervidobacterium pennivorans
KEGG pathway fpe00860
Organism: Fervidobacterium pennivorans (Prokaryotes > Bacteria > Thermotogota > Fervidobacterium)
Derived from the reference map by orthology, which does not show that the pathway is active here.
Class: Metabolism > Metabolism of cofactors and vitamins

Porphyrins are a group of chemical compounds with the backbone ring structure consisting of four linked pyrrole units. Metal complexes of porphyrins, as well as those of corrinoids with the one-carbon shorter ring structure, play important biological roles. They include iron-containing heme, magnesium-containing chlorophyll, nickel-containing coenzyme F430 and cobalt-containing cobamide (such as vitamin B12 coenzyme) as shown in this map.

Cobalamin biosynthesis, cobyrinate a,c-diamide => cobalamin (module M00122, partly present):
(1) Cob(II)yrinate a,c diamide => Adenosyl cobyrinate a,c diamide. 2 ATP + 2 Cob(II)yrinate a,c diamide + [Reduced NADPH---hemoprotein reductase] <=> 2 Triphosphate + 2 Adenosyl cobyrinate a,c diamide + [Oxidized NADPH---hemoprotein reductase] (R12184, EC 2.5.1.17). Catalysed by cob(I)alamin adenosyltransferase: Ferpe_0369; cob(I)alamin adenosyltransferase: Ferpe_1707.
(2) Adenosyl cobyrinate a,c diamide => Adenosyl cobyrinate hexaamide. Adenosyl cobyrinate a,c diamide + 4 L-Glutamine + 4 ATP + 4 H2O <=> Adenosyl cobyrinate hexaamide + 4 L-Glutamate + 4 Orthophosphate + 4 ADP (R05225, EC 6.3.5.10). Catalysed by adenosylcobyric acid synthase: Ferpe_1704.
(3) Adenosyl cobyrinate hexaamide => Adenosyl cobinamide. ATP + Adenosyl cobyrinate hexaamide + (R)-1-Aminopropan-2-ol <=> ADP + Orthophosphate + Adenosyl cobinamide (R07302, EC 6.3.1.10). Catalysed by adenosylcobinamide-phosphate synthase: Ferpe_1705.
(4) Adenosyl cobinamide => Adenosyl cobinamide phosphate. Adenosyl cobinamide + ATP <=> Adenosyl cobinamide phosphate + ADP (R05221, EC 2.7.1.156). Catalysed by adenosylcobinamide kinase / adenosylcobinamide-phosphate guanylyltransferase: Ferpe_1701. Alternatively: Adenosyl cobinamide + GTP <=> Adenosyl cobinamide phosphate + GDP (R06558, EC 2.7.1.156). Catalysed by adenosylcobinamide kinase / adenosylcobinamide-phosphate guanylyltransferase: Ferpe_1701.
* Alternative to steps 3-4: Adenosyl cobyrinate hexaamide => Adenosyl cobinamide phosphate. Adenosyl cobyrinate hexaamide + D-1-Aminopropan-2-ol O-phosphate + ATP <=> Adenosyl cobinamide phosphate + ADP + Orthophosphate (R06529, EC 6.3.1.10). Catalysed by adenosylcobinamide-phosphate synthase: Ferpe_1705.
(5) Adenosyl cobinamide phosphate => Adenosine-GDP-cobinamide. Adenosyl cobinamide phosphate + GTP <=> Adenosine-GDP-cobinamide + Diphosphate (R05222, EC 2.7.7.62). Catalysed by adenosylcobinamide kinase / adenosylcobinamide-phosphate guanylyltransferase: Ferpe_1701.
(6) New starting compound: Dimethylbenzimidazole => N1-(5-Phospho-alpha-D-ribosyl)-5,6-dimethylbenzimidazole. Nicotinate D-ribonucleotide + Dimethylbenzimidazole <=> Nicotinate + N1-(5-Phospho-alpha-D-ribosyl)-5,6-dimethylbenzimidazole + H+ (R04148, EC 2.4.2.21). Catalysed by nicotinate-nucleotide--dimethylbenzimidazole phosphoribosyltransferase: Ferpe_1700.
(7) N1-(5-Phospho-alpha-D-ribosyl)-5,6-dimethylbenzimidazole => alpha-Ribazole. Reaction R04594. No gene is listed for this step.
(8) Adenosine-GDP-cobinamide + alpha-Ribazole => Cobamide coenzyme. Cobamide coenzyme + GMP <=> Adenosine-GDP-cobinamide + alpha-Ribazole (R05223, EC 2.7.8.26). Catalysed by adenosylcobinamide-GDP ribazoletransferase: Ferpe_1703.

Further reactions:
* L-Glutamate => L-Glutamyl-tRNA(Glu). tRNA(Glu) + L-Glutamate + ATP <=> L-Glutamyl-tRNA(Glu) + Diphosphate + AMP (R05578, EC 6.1.1.17). Catalysed by glutamyl-tRNA synthetase: Ferpe_0980.
* Cob(I)yrinate a,c diamide => Adenosyl cobyrinate a,c diamide. Cob(I)yrinate a,c diamide + ATP <=> Adenosyl cobyrinate a,c diamide + Triphosphate (R05220, EC 2.5.1.17). Catalysed by cob(I)alamin adenosyltransferase: Ferpe_0369; cob(I)alamin adenosyltransferase: Ferpe_1707.
* Cob(I)alamin => Cobamide coenzyme. ATP + Cob(I)alamin <=> Triphosphate + Cobamide coenzyme (R01492, EC 2.5.1.17). Catalysed by cob(I)alamin adenosyltransferase: Ferpe_0369; cob(I)alamin adenosyltransferase: Ferpe_1707.
* Cobinamide => Adenosyl cobinamide. ATP + Cobinamide <=> Triphosphate + Adenosyl cobinamide (R07268, EC 2.5.1.17). Catalysed by cob(I)alamin adenosyltransferase: Ferpe_0369; cob(I)alamin adenosyltransferase: Ferpe_1707.
